A KEGG organism pathway
Organism: Streptantibioticus cattleyicolor NRRL 8057 = DSM 46488 (Prokaryotes > Bacteria > Actinomycetota > Streptantibioticus)
Genes are placed on KEGG's reference pathway by orthology. The organism may not use every step.

Reaction sequence 1
1) alpha-D-Glucose => alpha-D-Glucose 6-phosphate. ATP + alpha-D-Glucose <=> ADP + alpha-D-Glucose 6-phosphate (R01786, EC 2.7.1.2). Catalysed by glucokinase: SCATT_08100, SCATT_12540, SCATT_24400, SCATT_47990, SCATT_p03160. Alternatively: Polyphosphate + alpha-D-Glucose <=> Polyphosphate + alpha-D-Glucose 6-phosphate (R02189, EC 2.7.1.63). Catalysed by polyphosphate glucokinase: SCATT_39070.
2) alpha-D-Glucose 6-phosphate <=> D-Fructose 6-phosphate (R13199, EC 5.3.1.9). Catalysed by glucose-6-phosphate isomerase: SCATT_23160.
3) D-Fructose 6-phosphate => D-Fructose 1,6-bisphosphate. ATP + D-Fructose 6-phosphate <=> ADP + D-Fructose 1,6-bisphosphate (R00756, EC 2.7.1.11). Catalysed by ATP-dependent phosphofructokinase / diphosphate-dependent phosphofructokinase: SCATT_03410, SCATT_12470, SCATT_42340.
4) D-Fructose 1,6-bisphosphate <=> Glycerone phosphate + D-Glyceraldehyde 3-phosphate (R01068, EC 4.1.2.13). Catalysed by fructose-bisphosphate aldolase, class II: SCATT_24430, SCATT_33160, SCATT_p12900.
5) Glycerone phosphate <=> D-Glyceraldehyde 3-phosphate. D-Glyceraldehyde 3-phosphate <=> Glycerone phosphate (R01015, EC 5.3.1.1). Catalysed by triosephosphate isomerase (TIM): SCATT_10990.
6) D-Glyceraldehyde 3-phosphate <=> 3-Phospho-D-glyceroyl phosphate. D-Glyceraldehyde 3-phosphate + Orthophosphate + NAD+ <=> 3-Phospho-D-glyceroyl phosphate + NADH + H+ (R01061, EC 1.2.1.12). Catalysed by glyceraldehyde 3-phosphate dehydrogenase (phosphorylating): SCATT_11010, SCATT_52170, SCATT_p02820.
7) 3-Phospho-D-glyceroyl phosphate <=> 3-Phospho-D-glycerate. ATP + 3-Phospho-D-glycerate <=> ADP + 3-Phospho-D-glyceroyl phosphate (R01512, EC 2.7.2.3). Catalysed by phosphoglycerate kinase: SCATT_11000.
8) 3-Phospho-D-glycerate <=> 2-Phospho-D-glycerate. 2-Phospho-D-glycerate <=> 3-Phospho-D-glycerate (R01518, EC 5.4.2.11). Catalysed by 2,3-bisphosphoglycerate-dependent phosphoglycerate mutase: SCATT_24830.
9) 2-Phospho-D-glycerate <=> Phosphoenolpyruvate. 2-Phospho-D-glycerate <=> Phosphoenolpyruvate + H2O (R00658, EC 4.2.1.11). Catalysed by enolase 1/2/3: SCATT_20970.
10) Phosphoenolpyruvate => Pyruvate. ATP + Pyruvate <=> ADP + Phosphoenolpyruvate (R00200, EC 2.7.1.40). Catalysed by pyruvate kinase: SCATT_11370, SCATT_42310.

Reaction sequence 2
1) Oxaloacetate => Phosphoenolpyruvate. GTP + Oxaloacetate <=> GDP + Phosphoenolpyruvate + CO2 (R00431, EC 4.1.1.32). Catalysed by phosphoenolpyruvate carboxykinase (GTP): SCATT_38510. Alternatively: ITP + Oxaloacetate <=> IDP + Phosphoenolpyruvate + CO2 (R00726, EC 4.1.1.32). Catalysed by phosphoenolpyruvate carboxykinase (GTP): SCATT_38510.
2) Phosphoenolpyruvate <=> 2-Phospho-D-glycerate. Reaction R00658 (SCATT_20970), as in step 9 of reaction sequence 1.
3) 2-Phospho-D-glycerate <=> 3-Phospho-D-glycerate. Reaction R01518 (SCATT_24830), as in step 8 of reaction sequence 1.
4) 3-Phospho-D-glycerate <=> 3-Phospho-D-glyceroyl phosphate. Reaction R01512 (SCATT_11000), as in step 7 of reaction sequence 1.
5) 3-Phospho-D-glyceroyl phosphate <=> D-Glyceraldehyde 3-phosphate. Reaction R01061 (SCATT_11010, SCATT_52170, SCATT_p02820), as in step 6 of reaction sequence 1.
6) D-Glyceraldehyde 3-phosphate <=> Glycerone phosphate. Reaction R01015 (SCATT_10990), as in step 5 of reaction sequence 1.
7) Glycerone phosphate + D-Glyceraldehyde 3-phosphate <=> D-Fructose 1,6-bisphosphate. Reaction R01068 (SCATT_24430, SCATT_33160, SCATT_p12900), as in step 4 of reaction sequence 1.
8) D-Fructose 1,6-bisphosphate => D-Fructose 6-phosphate. D-Fructose 1,6-bisphosphate + H2O <=> D-Fructose 6-phosphate + Orthophosphate (R00762, EC 3.1.3.11). Catalysed by fructose-1,6-bisphosphatase II: SCATT_39010.

Reaction sequence 3
1) Pyruvate + Thiamin diphosphate => 2-(alpha-Hydroxyethyl)thiamine diphosphate. Pyruvate + Thiamin diphosphate <=> 2-(alpha-Hydroxyethyl)thiamine diphosphate + CO2 (R00014, EC 1.2.4.1). Catalysed by pyruvate dehydrogenase E1 component subunit alpha: SCATT_44200; pyruvate dehydrogenase E1 component subunit beta: SCATT_44180; pyruvate dehydrogenase E1 component: SCATT_14820.
2) 2-(alpha-Hydroxyethyl)thiamine diphosphate + Enzyme N6-(lipoyl)lysine <=> [Dihydrolipoyllysine-residue acetyltransferase] S-acetyldihydrolipoyllysine + Thiamin diphosphate (R03270, EC 1.2.4.1). Catalysed by pyruvate dehydrogenase E1 component subunit alpha: SCATT_44200; pyruvate dehydrogenase E1 component subunit beta: SCATT_44180; pyruvate dehydrogenase E1 component: SCATT_14820.
3) [Dihydrolipoyllysine-residue acetyltransferase] S-acetyldihydrolipoyllysine <=> Acetyl-CoA + Enzyme N6-(dihydrolipoyl)lysine. Acetyl-CoA + Enzyme N6-(dihydrolipoyl)lysine <=> CoA + [Dihydrolipoyllysine-residue acetyltransferase] S-acetyldihydrolipoyllysine (R02569, EC 2.3.1.12). Catalysed by pyruvate dehydrogenase E2 component (dihydrolipoyllysine-residue acetyltransferase): SCATT_13020, SCATT_44190.
- Alternative to steps 1-3: Pyruvate => Acetyl-CoA. Pyruvate + CoA + NAD+ <=> Acetyl-CoA + CO2 + NADH + H+ (R00209, EC 1.2.1.104). Catalysed by pyruvate dehydrogenase E1 component subunit alpha: SCATT_44200; pyruvate dehydrogenase E1 component subunit beta: SCATT_44180; pyruvate dehydrogenase E1 component: SCATT_14820; dihydrolipoyl dehydrogenase: SCATT_01230, SCATT_13010; pyruvate dehydrogenase E2 component (dihydrolipoyllysine-residue acetyltransferase): SCATT_13020, SCATT_44190. Alternatively: 2 Reduced ferredoxin + Acetyl-CoA + CO2 + 2 H+ <=> 2 Oxidized ferredoxin + Pyruvate + CoA (R01196, EC 1.2.7.11). Catalysed by 2-oxoglutarate/2-oxoacid ferredoxin oxidoreductase subunit alpha: SCATT_34940; 2-oxoglutarate/2-oxoacid ferredoxin oxidoreductase subunit beta: SCATT_34930.
4) Enzyme N6-(dihydrolipoyl)lysine <=> Enzyme N6-(lipoyl)lysine. Enzyme N6-(dihydrolipoyl)lysine + NAD+ <=> Enzyme N6-(lipoyl)lysine + NADH + H+ (R07618, EC 1.8.1.4). Catalysed by dihydrolipoyl dehydrogenase: SCATT_01230, SCATT_13010.

Further reactions
- alpha-D-Glucose <=> beta-D-Glucose (R01602, EC 5.1.3.3). Catalysed by aldose 1-epimerase: SCATT_01510, SCATT_33140.
- beta-D-Glucose => beta-D-Glucose 6-phosphate. ATP + beta-D-Glucose <=> ADP + beta-D-Glucose 6-phosphate (R01600, EC 2.7.1.2). Catalysed by glucokinase: SCATT_08100, SCATT_12540, SCATT_24400, SCATT_47990, SCATT_p03160.
- beta-D-Glucose => beta-D-Glucose 6-phosphate. Polyphosphate + beta-D-Glucose <=> Polyphosphate + beta-D-Glucose 6-phosphate (R02187, EC 2.7.1.63). Catalysed by polyphosphate glucokinase: SCATT_39070.
- alpha-D-Glucose 6-phosphate <=> beta-D-Glucose 6-phosphate (R02739, EC 5.3.1.9). Catalysed by glucose-6-phosphate isomerase: SCATT_23160.
- alpha-D-Glucose 6-phosphate <=> beta-D-Fructose 6-phosphate (R02740, EC 5.3.1.9). Catalysed by glucose-6-phosphate isomerase: SCATT_23160.
- D-Fructose 6-phosphate <=> D-Fructose 1,6-bisphosphate. Diphosphate + D-Fructose 6-phosphate <=> Orthophosphate + D-Fructose 1,6-bisphosphate (R00764, EC 2.7.1.90). Catalysed by ATP-dependent phosphofructokinase / diphosphate-dependent phosphofructokinase: SCATT_03410, SCATT_12470, SCATT_42340.
- Pyruvate <=> Phosphoenolpyruvate. ATP + Pyruvate + Orthophosphate <=> AMP + Phosphoenolpyruvate + Diphosphate (R00206, EC 2.7.9.1). Catalysed by pyruvate, orthophosphate dikinase: SCATT_15600.
- Acetyl-CoA => Acetate. ATP + Acetate + CoA <=> ADP + Acetyl-CoA + Orthophosphate (R00229, EC 6.2.1.13). Catalysed by acetate---CoA ligase (ADP-forming): SCATT_23500.
- Acetate => Acetyl-CoA. ATP + Acetate + CoA <=> AMP + Diphosphate + Acetyl-CoA (R00235, EC 6.2.1.1). Catalysed by acetyl-CoA synthetase: SCATT_28630, SCATT_47620.
- Acetaldehyde <=> Acetate. Acetaldehyde + NAD+ + H2O <=> Acetate + NADH + H+ (R00710, EC 1.2.1.3). Catalysed by aldehyde dehydrogenase (NAD+): SCATT_09150, SCATT_14190, SCATT_37930, SCATT_54090, SCATT_p02470, SCATT_p10990.
- Acetaldehyde <=> Acetate. Acetaldehyde + NADP+ + H2O <=> Acetate + NADPH + H+ (R00711, EC 1.2.1.-). Catalysed by aldehyde dehydrogenase: SCATT_09460.
- Ethanol <=> Acetaldehyde. Ethanol + NADP+ <=> Acetaldehyde + NADPH + H+ (R00746, EC 1.1.1.2). Catalysed by alcohol dehydrogenase (NADP+): SCATT_p09500.
- Ethanol <=> Acetaldehyde. Ethanol + NAD+ <=> Acetaldehyde + NADH + H+ (R00754, EC 1.1.1.1). Catalysed by S-(hydroxymethyl)glutathione dehydrogenase / alcohol dehydrogenase: SCATT_09170, SCATT_13950; alcohol dehydrogenase, propanol-preferring: SCATT_55310.
- D-Glucose => alpha-D-Glucose 6-phosphate. Protein N(pi)-phospho-L-histidine + D-Glucose <=> Protein histidine + alpha-D-Glucose 6-phosphate (R02738, EC 2.7.1.199). Catalysed by sugar PTS system EIIA component: SCATT_07260.
- Salicin => Salicin 6-phosphate. Protein N(pi)-phospho-L-histidine + Salicin <=> Protein histidine + Salicin 6-phosphate (R04394, EC 2.7.1.-). Catalysed by sugar PTS system EIIA component: SCATT_07260.
- Salicin 6-phosphate => beta-D-Glucose 6-phosphate. Salicin 6-phosphate + H2O <=> Salicyl alcohol + beta-D-Glucose 6-phosphate (R05134, EC 3.2.1.86). Catalysed by 6-phospho-beta-glucosidase: SCATT_15920, SCATT_17670.
- Arbutin => Arbutin 6-phosphate. Protein N(pi)-phospho-L-histidine + Arbutin <=> Protein histidine + Arbutin 6-phosphate (R05132, EC 2.7.1.-). Catalysed by sugar PTS system EIIA component: SCATT_07260.
- Arbutin 6-phosphate => beta-D-Glucose 6-phosphate. Arbutin 6-phosphate + H2O <=> Hydroquinone + beta-D-Glucose 6-phosphate (R05133, EC 3.2.1.86). Catalysed by 6-phospho-beta-glucosidase: SCATT_15920, SCATT_17670.

Compounds on the reference map, across all species
Pyruvate; Acetyl-CoA; D-Glucose; Acetate; Oxaloacetate; Thiamin diphosphate; Phosphoenolpyruvate; Acetaldehyde; D-Fructose 6-phosphate; D-Glucose 1-phosphate; Glycerone phosphate; D-Glyceraldehyde 3-phosphate; (S)-Lactate; 3-Phospho-D-glycerate; beta-D-Glucose; 3-Phospho-D-glyceroyl phosphate; alpha-D-Glucose; D-Fructose 1,6-bisphosphate; Ethanol; 2-Phospho-D-glycerate; alpha-D-Glucose 6-phosphate; 2,3-Bisphospho-D-glycerate; beta-D-Glucose 6-phosphate; Salicin; 2-(alpha-Hydroxyethyl)thiamine diphosphate; Arbutin; Arbutin 6-phosphate; Salicin 6-phosphate; Enzyme N6-(lipoyl)lysine; Enzyme N6-(dihydrolipoyl)lysine; [Dihydrolipoyllysine-residue acetyltransferase] S-acetyldihydrolipoyllysine

This pathway is Glycolysis / Gluconeogenesis - Streptantibioticus cattleyicolor NRRL 8057 = DSM 46488.
KEGG pathway scy00010
Class: Metabolism > Carbohydrate metabolism

Glycolysis is the process of converting glucose into pyruvate and generating small amounts of ATP (energy) and NADH (reducing power). It is a central pathway that produces important precursor metabolites: six-carbon compounds of glucose-6P and fructose-6P and three-carbon compounds of glycerone-P, glyceraldehyde-3P, glycerate-3P, phosphoenolpyruvate, and pyruvate. Acetyl-CoA, another important precursor metabolite, is produced by oxidative decarboxylation of pyruvate. When the enzyme genes of this pathway are examined in completely sequenced genomes, the reaction steps of three-carbon compounds from glycerone-P to pyruvate form a conserved core module, which is found in almost all organisms and which sometimes contains operon structures in bacterial genomes. Gluconeogenesis is a synthesis pathway of glucose from noncarbohydrate precursors. It is essentially a reversal of glycolysis with minor variations of alternative paths.

Modules complete in this genome
- Glycolysis, core module involving three-carbon compounds (M00002)
- Gluconeogenesis, oxaloacetate => fructose-6P (M00003)
- Glycolysis (Embden-Meyerhof pathway), glucose => pyruvate (M00001)
- Pyruvate oxidation, pyruvate => acetyl-CoA (M00307)

Related pathways
- Citrate cycle (TCA cycle); Pentose phosphate pathway; Starch and sucrose metabolism; Pyruvate metabolism; Propanoate metabolism; Carbon fixation in photosynthetic organisms
